Carbohydrate-active enzymes of one genome, by CAZy family (locus or protein name [GenBank protein]).
Glycoside Hydrolases (GH) in 10 proteins; GlycosylTransferases (GT) in 35 proteins; Carbohydrate Esterases (CE) in 1 proteins; Carbohydrate-Binding Modules (CBM) in 3 proteins

GH23 (3): Dacet_1232 [ADD68004.1]; Dacet_1209 [ADD67981.1]; Dacet_1937 [ADD68700.1]
GH23+CBM50+CBM50+CBM50 (1): Dacet_2406 [ADD69168.1]
GH24 (1): Dacet_1138 [ADD67910.1]
GH57 (3): Dacet_0432 [ADD67231.1]; Dacet_0436 [ADD67235.1]; Dacet_0437 [ADD67236.1]
GH103 (1): Dacet_0441 [ADD67240.1]
GH114 (1): Dacet_1259 [ADD68031.1]
GT2 (5): Dacet_1396 [ADD68166.1]; Dacet_2792 [ADD69543.1]; Dacet_2405 [ADD69167.1]; Dacet_0097 [ADD66903.1]; Dacet_1880 [ADD68644.1]
GT4 (14): Dacet_1893 [ADD68657.1]; Dacet_0887 [ADD67666.1]; Dacet_2791 [ADD69542.1]; Dacet_2694 [ADD69449.1]; Dacet_2691 [ADD69446.1]; Dacet_1892 [ADD68656.1]; Dacet_2971 [ADD69721.1]; sucrose synthase (SuSyDa;Dacet_2944) [ADD69694.1]; Dacet_2678 [ADD69433.1]; Dacet_2943 [ADD69693.1]; Dacet_1393 [ADD68163.1]; Dacet_2033 [ADD68796.1]; Dacet_2195 [ADD68957.1]; Dacet_2690 [ADD69445.1]
GT5 (2): Dacet_0049 [ADD66855.1]; Dacet_0434 [ADD67233.1]
GT9 (5): Dacet_2928 [ADD69678.1]; Dacet_2929 [ADD69679.1]; Dacet_1686 [ADD68450.1]; Dacet_1894 [ADD68658.1]; Dacet_1850 [ADD68614.1]
GT19 (1): Dacet_0286 [ADD67086.1]
GT28 (1): Dacet_2201 [ADD68963.1]
GT30 (1): Dacet_0322 [ADD67122.1]
GT35 (1): Dacet_1353 [ADD68125.1]
GT51 (1): Dacet_0841 [ADD67621.1]
GT119 (2): Dacet_2202 [ADD68964.1]; Dacet_1268 [ADD68040.1]
GT121 (1): Dacet_2741 [ADD69495.1]
GTnc (1): Dacet_1121 [ADD67893.1]
CE11 (1): Dacet_2771 [ADD69525.1]
CBM48 (1): Dacet_0980 [ADD67758.1]
CBM108 (1): Dacet_1383 [ADD68153.1]

Name of this entry: Denitrovibrio acetiphilus DSM 12809.